A KEGG organism pathway
Organism: Sulfurimonas xiamenensis (Prokaryotes > Bacteria > Campylobacterota > Sulfurimonas)
Projected from a reference pathway through KEGG orthologs, so not all of it need apply to this organism.
Only part of this genome's gene assignments is listed here.

Genes:
ligA (FJR47_06300): NAD-dependent DNA ligase LigA [K01972; EC 6.5.1.2]
FJR47_01535: replicative DNA helicase [K02314; EC 5.6.2.3]
dnaG (FJR47_00130): DNA primase [K02316; EC 2.7.7.101]
dnaE (FJR47_04120): DNA polymerase III subunit alpha [K02337; EC 2.7.7.7]
FJR47_00015: DNA polymerase III subunit beta [K02338; EC 2.7.7.7]
FJR47_02270: hypothetical protein [K02340; EC 2.7.7.7]
FJR47_07640: DNA polymerase III subunit delta' [K02341; EC 2.7.7.7]
FJR47_06765: 3'-5' exonuclease [K02342; EC 2.7.7.7]
FJR47_07325: 3'-5' exonuclease [K02342; EC 2.7.7.7]
FJR47_07215: DNA polymerase III subunit gamma/tau [K02343; EC 2.7.7.7]
FJR47_07695: single-stranded DNA-binding protein [K03111]
FJR47_05380: ribonuclease H [K03469; EC 3.1.26.4]
rnhA (FJR47_09300): ribonuclease HI [K03469; EC 3.1.26.4]
FJR47_01045: ribonuclease HII [K03470; EC 3.1.26.4]

Name of this pathway: DNA replication - Sulfurimonas xiamenensis
KEGG pathway suln03030
Class: Genetic Information Processing > Replication and repair

A complex network of interacting proteins and enzymes is required for DNA replication. Generally, DNA replication follows a multistep enzymatic pathway. At the DNA replication fork, a DNA helicase (DnaB or MCM complex) precedes the DNA synthetic machinery and unwinds the duplex parental DNA in cooperation with the SSB or RPA. On the leading strand, replication occurs continuously in a 5 to 3 direction, whereas on the lagging strand, DNA replication occurs discontinuously by synthesis and joining of short Okazaki fragments. In prokaryotes, the leading strand replication apparatus consists of a DNA polymerase (pol III core), a sliding clamp (beta), and a clamp loader (gamma delta complex). The DNA primase (DnaG) is needed to form RNA primers. Normally, during replication of the lagging-strand DNA template, an RNA primer is removed either by an RNase H or by the 5 to 3 exonuclease activity of DNA pol I, and the DNA ligase joins the Okazaki fragments. In eukaryotes, three DNA polymerases (alpha, delta, and epsilon) have been identified. DNA primase forms a permanent complex with DNA polymerase alpha. PCNA and RFC function as a clamp and a clamp loader. FEN 1 and RNase H1 remove the RNA from the Okazaki fragments and DNA ligase I joins the DNA.
